MapMan bin: Protein biosynthesis > organelle machinery > mitochondrial ribosome > small ribosomal subunit proteome > component mtRPS11
Species: Capsicum annuum
Database: MapMan bin assignment (PLAZA 5.0)
Identifier: 17.7.1.2.9
Parent bin: Protein biosynthesis > organelle machinery > mitochondrial ribosome > small ribosomal subunit proteome

Genes assigned to this bin (1):
- CAN.G900.13
